Organism: Sediminicurvatus halobius. Proteins placed by automatic annotation (unreviewed entries).

Sub-pathway: CDP-diacylglycerol from sn-glycerol 3-phosphate
Step 3 of 3: phosphatidate cytidylyltransferase (EC 2.7.7.41). Genes: DEM34_06840 (A0A2U2N473)
  a 1,2-diacyl-sn-glycero-3-phosphate + CTP + H(+) = a CDP-1,2-diacyl-sn-glycerol + diphosphate [RHEA:16229]

Pathway: CDP-diacylglycerol biosynthesis (phospholipid metabolism) in Sediminicurvatus halobius.
